Organism: Pseudoalteromonas porphyrae. Proteins placed by automatic annotation (unreviewed entries).

Sub-pathway: L-cysteine from L-serine
Step 1 of 2: serine O-acetyltransferase (EC 2.3.1.30). Genes: cysE (ADS77_13265, A0A0N0LYM8)
  L-serine + acetyl-CoA = O-acetyl-L-serine + CoA [RHEA:24560]
Step 2 of 2: cysteine synthase (EC 2.5.1.47). Genes: ADS77_17375 (A0A0N1EFS7)
  O-acetyl-L-serine + hydrogen sulfide = L-cysteine + acetate [RHEA:14829]

Pathway: L-cysteine biosynthesis (amino-acid biosynthesis) in Pseudoalteromonas porphyrae.
